MapMan bin: Vesicle trafficking > Golgi-ER retrograde trafficking > Coat protein I (COPI) coatomer machinery > coat protein complex > cargo adaptor F-subcomplex
Species: Lolium perenne
Database: MapMan bin assignment (PLAZA 5.0)
Identifier: 22.2.1.1.4
Parent bin: Vesicle trafficking > Golgi-ER retrograde trafficking > Coat protein I (COPI) coatomer machinery > coat protein complex
Child terms with annotated genes: Vesicle trafficking > Golgi-ER retrograde trafficking > Coat protein I (COPI) coatomer machinery > coat protein complex > cargo adaptor F-subcomplex > subunit beta (3); Vesicle trafficking > Golgi-ER retrograde trafficking > Coat protein I (COPI) coatomer machinery > coat protein complex > cargo adaptor F-subcomplex > subunit gamma (2); Vesicle trafficking > Golgi-ER retrograde trafficking > Coat protein I (COPI) coatomer machinery > coat protein complex > cargo adaptor F-subcomplex > subunit delta (2); Vesicle trafficking > Golgi-ER retrograde trafficking > Coat protein I (COPI) coatomer machinery > coat protein complex > cargo adaptor F-subcomplex > subunit zeta (3)

Vesicle trafficking > Golgi-ER retrograde trafficking > Coat protein I (COPI) coatomer machinery > coat protein complex > cargo adaptor F-subcomplex > subunit beta (3):
- V3.Lp_chr3_0G10892
- V3.Lp_chr3_0G15024
- V3.Lp_chr5_0G7520

Vesicle trafficking > Golgi-ER retrograde trafficking > Coat protein I (COPI) coatomer machinery > coat protein complex > cargo adaptor F-subcomplex > subunit gamma (2):
V3.Lp_chr2_0G10536 V3.Lp_chr4_0G23906

Vesicle trafficking > Golgi-ER retrograde trafficking > Coat protein I (COPI) coatomer machinery > coat protein complex > cargo adaptor F-subcomplex > subunit delta (2):
- V3.Lp_chr1_0G13126
- V3.Lp_chr3_0G18200

Vesicle trafficking > Golgi-ER retrograde trafficking > Coat protein I (COPI) coatomer machinery > coat protein complex > cargo adaptor F-subcomplex > subunit zeta (3):
- V3.Lp_chr1_0G15002
- V3.Lp_chr3_0G18364
- V3.Lp_chr5_0G10302
